Pathway: Folate biosynthesis - Paenalkalicoccus suaedae
KEGG pathway psua00790
Organism: Paenalkalicoccus suaedae (Prokaryotes > Bacteria > Bacilli > Paenalkalicoccus)
The steps and any description are KEGG's general ones. This genome's genes are matched to them by orthology.
Class: Metabolism > Metabolism of cofactors and vitamins

PreQ1 biosynthesis, GTP => 7-Aminomethyl-7-deazaguanine (module M00988, complete in this genome)
(1) GTP => Formamidopyrimidine nucleoside triphosphate. GTP + H2O <=> Formamidopyrimidine nucleoside triphosphate (R00428, EC 3.5.4.16). Catalysed by GTP cyclohydrolase IA: folE (FLK61_30695).
(2) Formamidopyrimidine nucleoside triphosphate => 2,5-Diaminopyrimidine nucleoside triphosphate. Formamidopyrimidine nucleoside triphosphate + H2O <=> 2,5-Diaminopyrimidine nucleoside triphosphate + Formate (R05046, EC 3.5.4.16). Catalysed by GTP cyclohydrolase IA: folE.
(3) 2,5-Diaminopyrimidine nucleoside triphosphate <=> 2,5-Diamino-6-(5'-triphosphoryl-3',4'-trihydroxy-2'-oxopentyl)-amino-4-oxopyrimidine (R05048, EC 3.5.4.16). Catalysed by GTP cyclohydrolase IA: folE.
(4) 2,5-Diamino-6-(5'-triphosphoryl-3',4'-trihydroxy-2'-oxopentyl)-amino-4-oxopyrimidine => 7,8-Dihydroneopterin 3'-triphosphate. 7,8-Dihydroneopterin 3'-triphosphate + H2O <=> 2,5-Diamino-6-(5'-triphosphoryl-3',4'-trihydroxy-2'-oxopentyl)-amino-4-oxopyrimidine (R04639, EC 3.5.4.16). Catalysed by GTP cyclohydrolase IA: folE.
(5) 7,8-Dihydroneopterin 3'-triphosphate => 6-Carboxy-5,6,7,8-tetrahydropterin. 7,8-Dihydroneopterin 3'-triphosphate + H2O <=> 6-Carboxy-5,6,7,8-tetrahydropterin + Acetaldehyde + Triphosphate (R09959, EC 4.1.2.50). Catalysed by 6-pyruvoyltetrahydropterin/6-carboxytetrahydropterin synthase: queD (FLK61_33575).
(6) 6-Carboxy-5,6,7,8-tetrahydropterin => 7-Carboxy-7-carbaguanine. 6-Carboxy-5,6,7,8-tetrahydropterin <=> 7-Carboxy-7-carbaguanine + Ammonia (R10002, EC 4.3.99.3). Catalysed by 7-carboxy-7-deazaguanine synthase: queE (FLK61_33570).
(7) 7-Carboxy-7-carbaguanine => 7-Cyano-7-carbaguanine. 2 ATP + Ammonia + 7-Carboxy-7-carbaguanine <=> 2 AMP + 2 Diphosphate + 7-Cyano-7-carbaguanine (R09978, EC 6.3.4.20). Catalysed by 7-cyano-7-deazaguanine synthase: queC (FLK61_33580).
(8) 7-Cyano-7-carbaguanine => 7-Aminomethyl-7-carbaguanine. 7-Aminomethyl-7-carbaguanine + 2 NADP+ <=> 7-Cyano-7-carbaguanine + 2 NADPH + 2 H+ (R07605, EC 1.7.1.13). Catalysed by 7-cyano-7-deazaguanine reductase: queF (FLK61_40540).

Tetrahydrofolate biosynthesis, GTP => THF (module M00126, partly present)
(1) GTP => Formamidopyrimidine nucleoside triphosphate. Reaction R00428 (folE), as in step 1 of module M00988.
(2) Formamidopyrimidine nucleoside triphosphate => 2,5-Diaminopyrimidine nucleoside triphosphate. Reaction R05046 (folE), as in step 2 of module M00988.
(3) 2,5-Diaminopyrimidine nucleoside triphosphate => 2,5-Diamino-6-(5'-triphosphoryl-3',4'-trihydroxy-2'-oxopentyl)-amino-4-oxopyrimidine. Reaction R05048 (folE), as in step 3 of module M00988.
(4) 2,5-Diamino-6-(5'-triphosphoryl-3',4'-trihydroxy-2'-oxopentyl)-amino-4-oxopyrimidine => 7,8-Dihydroneopterin 3'-triphosphate. Reaction R04639 (folE), as in step 4 of module M00988.
(5) 7,8-Dihydroneopterin 3'-triphosphate => Dihydroneopterin phosphate. Reaction R04638. No gene is listed for this step.
(6) Dihydroneopterin phosphate => 7,8-Dihydroneopterin. Reaction R04621. No gene is listed for this step.
(7) 7,8-Dihydroneopterin => 6-(Hydroxymethyl)-7,8-dihydropterin. 7,8-Dihydroneopterin <=> Glycolaldehyde + 6-(Hydroxymethyl)-7,8-dihydropterin (R03504, EC 4.1.2.25). Catalysed by 7,8-dihydroneopterin aldolase/epimerase/oxygenase: folB (FLK61_22935).
(8) 6-(Hydroxymethyl)-7,8-dihydropterin => 6-Hydroxymethyl-7,8-dihydropterin diphosphate. ATP + 6-(Hydroxymethyl)-7,8-dihydropterin <=> AMP + 6-Hydroxymethyl-7,8-dihydropterin diphosphate (R03503, EC 2.7.6.3). Catalysed by 2-amino-4-hydroxy-6-hydroxymethyldihydropteridine diphosphokinase: folK (FLK61_22940).
(9) From the product of step 7: 6-(Hydroxymethyl)-7,8-dihydropterin => Dihydropteroate. 6-(Hydroxymethyl)-7,8-dihydropterin + 4-Aminobenzoate <=> Dihydropteroate + H2O (R03066, EC 2.5.1.15). Catalysed by dihydropteroate synthase: folP (FLK61_22930).
(10) From the product of step 8: 6-Hydroxymethyl-7,8-dihydropterin diphosphate => Dihydropteroate. 6-Hydroxymethyl-7,8-dihydropterin diphosphate + 4-Aminobenzoate <=> Diphosphate + Dihydropteroate (R03067, EC 2.5.1.15). Catalysed by dihydropteroate synthase: folP.
(11) Dihydropteroate => Dihydrofolate. ATP + Dihydropteroate + L-Glutamate <=> ADP + Orthophosphate + Dihydrofolate (R02237, EC 6.3.2.12, 6.3.2.17). Catalysed by dihydrofolate synthase / folylpolyglutamate synthase: FLK61_34920.
(12) Dihydrofolate <=> Tetrahydrofolate. Tetrahydrofolate + NAD+ <=> Dihydrofolate + NADH + H+ (R00936, EC 1.5.1.3). Catalysed by dihydrofolate reductase: FLK61_36770. Alternatively: Tetrahydrofolate + NADP+ <=> Dihydrofolate + NADPH + H+ (R00939, EC 1.5.1.3). Catalysed by dihydrofolate reductase: FLK61_36770.

Further reactions
GTP => 2,5-Diamino-6-(5-phospho-D-ribosylamino)pyrimidin-4(3H)-one. GTP + 4 H2O <=> Formate + 2,5-Diamino-6-(5-phospho-D-ribosylamino)pyrimidin-4(3H)-one + 2 Orthophosphate (R00425, EC 3.5.4.25). Catalysed by 3,4-dihydroxy 2-butanone 4-phosphate synthase / GTP cyclohydrolase II: FLK61_30430.
7,8-Dihydroneopterin 3'-triphosphate => 6-Pyruvoyltetrahydropterin. 7,8-Dihydroneopterin 3'-triphosphate <=> 6-Pyruvoyltetrahydropterin + Triphosphate (R04286, EC 4.2.3.12). Catalysed by 6-pyruvoyltetrahydropterin/6-carboxytetrahydropterin synthase: queD.
7,8-Dihydroneopterin => 7,8-Dihydroxanthopterin. 7,8-Dihydroneopterin + Oxygen <=> 7,8-Dihydroxanthopterin + Formate + Glycolaldehyde (R11037, EC 1.13.11.81). Catalysed by 7,8-dihydroneopterin aldolase/epimerase/oxygenase: folB.
7,8-Dihydroneopterin <=> 7,8-Dihydromonapterin (R11073, EC 5.1.99.8). Catalysed by 7,8-dihydroneopterin aldolase/epimerase/oxygenase: folB.
Dihydrofolate <=> Folate. Dihydrofolate + NAD+ <=> Folate + NADH + H+ (R02235, EC 1.5.1.3). Catalysed by dihydrofolate reductase: FLK61_36770.
Folate => Tetrahydrofolate. Tetrahydrofolate + 2 NAD+ <=> Folate + 2 NADH + 2 H+ (R00937, EC 1.5.1.3). Catalysed by dihydrofolate reductase: FLK61_36770.
Tetrahydrofolate <=> THF-L-glutamate. ATP + Tetrahydrofolate + L-Glutamate <=> ADP + Orthophosphate + THF-L-glutamate (R00942, EC 6.3.2.17). Catalysed by dihydrofolate synthase / folylpolyglutamate synthase: FLK61_34920.
Folate => Tetrahydrofolate. Tetrahydrofolate + 2 NADP+ <=> Folate + 2 NADPH + 2 H+ (R00940, EC 1.5.1.3). Catalysed by dihydrofolate reductase: FLK61_36770.
Dihydrofolate <=> Folate. Dihydrofolate + NADP+ <=> Folate + NADPH + H+ (R02236, EC 1.5.1.3). Catalysed by dihydrofolate reductase: FLK61_36770.
Tetrahydrobiopterin => 4a-Hydroxytetrahydrobiopterin. L-Phenylalanine + Tetrahydrobiopterin + Oxygen <=> L-Tyrosine + 4a-Hydroxytetrahydrobiopterin (R07211, EC 1.14.16.1). Catalysed by phenylalanine-4-hydroxylase: FLK61_36410.
4a-Hydroxytetrahydrobiopterin => Dihydrobiopterin. 4a-Hydroxytetrahydrobiopterin <=> Dihydrobiopterin + H2O (R04734, EC 4.2.1.96). Catalysed by 4a-hydroxytetrahydrobiopterin dehydratase: FLK61_34625.
7,8-Dihydrobiopterin => Tetrahydrobiopterin. Tetrahydrobiopterin + NADP+ <=> 7,8-Dihydrobiopterin + NADPH + H+ (R11765, EC 1.5.1.3). Catalysed by dihydrofolate reductase: FLK61_36770.
4-Amino-4-deoxychorismate => 4-Aminobenzoate. 4-Amino-4-deoxychorismate <=> 4-Aminobenzoate + Pyruvate (R05553, EC 4.1.3.38). Catalysed by 4-amino-4-deoxychorismate lyase: pabC (FLK61_22925).
Chorismate => 4-Amino-4-deoxychorismate. Chorismate + 2 L-Glutamine + H2O <=> 4-Amino-4-deoxychorismate + 2 L-Glutamate + Ammonia (R12939, EC 2.6.1.123). Catalysed by 4-amino-4-deoxychorismate synthase (2-amino-4-deoxychorismate-forming) component II: pabA (FLK61_22920); 4-amino-4-deoxychorismate synthase (2-amino-4-deoxychorismate-forming) component I: FLK61_22915.
THF-polyglutamate <=> THF-polyglutamate. ATP + THF-polyglutamate(n) + L-Glutamate <=> ADP + Orthophosphate + THF-polyglutamate(n+1) (R04241, EC 6.3.2.17). Catalysed by dihydrofolate synthase / folylpolyglutamate synthase: FLK61_34920.

Modules complete in this genome
PreQ1 biosynthesis, GTP => 7-Aminomethyl-7-deazaguanine (M00988)
